# Biosynthesis of unsaturated fatty acids - Peteryoungia desertarenae
KEGG pathway pdes01040
Organism: Peteryoungia desertarenae (Prokaryotes > Bacteria > Alphaproteobacteria > Peteryoungia)
Derived from the reference map by orthology, which does not show that the pathway is active here.
Only part of this genome's gene assignments is listed here.
Class: Metabolism > Lipid metabolism

[Reactions]
* Palmitoyl-CoA => Hexadecanoic acid. Palmitoyl-CoA + H2O <=> CoA + Hexadecanoic acid (R01274, EC 3.1.2.2, 3.1.2.20, 3.1.2.-). Catalysed by acyl-CoA thioesterase I: FE840_003515; acyl-CoA thioesterase II: tesB (FE840_004070); acyl-CoA thioesterase: FE840_013835.
